One subsystem of iMM1865 (Mouse-GEM), a genome-scale metabolic model of Mus musculus: 45 reactions and 34 genes.

- 2-Aminoacrylic Acid + NADPH + 3'-Phosphoadenylyl Sulfate → L-Cysteic Acid + NADP+ + Adenosine 3,5-Bismonophosphate in the cytoplasm. 2-Aminoacrylate sulfotransferase, encoded by Sult1a1.
- L-Cysteic Acid + 2-Oxoglutarate ⇌ L-Glutamate + 3-Sulfonatopyruvate in the cytoplasm. L-Cysteate:2-oxoglutarate aminotransferase (EC 2.6.1.1), encoded by Got1.
- NAD+ + (S)-3-Sulfonatolactate ⇌ H+ + NADH + 3-Sulfonatopyruvate in the cytoplasm. L-sulfolactate dehydrogenase (NAD+) (EC 1.1.1.310), encoded by Mdh1 or Mdh1b.
- 2-Oxoglutarate + L-Cysteine ⇌ L-Glutamate + 3-Mercaptopyruvate in the cytoplasm. Cysteine transaminase (EC 2.6.1.1, 2.6.1.3), encoded by Got1.
- L-Glutamate + 2-Keto-4-Methylthiobutyrate ⇌ 2-Oxoglutarate + L-Methionine in the cytoplasm. 2-keto-4-methylthiobutyrate transamination (EC 2.6.1.5, 2.6.1.57), no gene assigned.
- H+ + 2-Oxoglutarate + 3-Sulfino-L-Alanine → L-Glutamate + 3-Sulfinopyruvate in the cytoplasm. 3-sulfino-alanine transaminase (irreversible) (EC 2.6.1.1), encoded by Got1.
- H2O + 3-Sulfinopyruvate → H+ + Pyruvate + Sulfite in the cytoplasm. 3-sulfinopyruvate hydrolase (spotaneous reaction) (EC 3.13.1), no gene assigned.
- H2O + L-Cysteine ⇌ Ammonium + H+ + Pyruvate + Hydrosulfide in the cytoplasm. L-Cysteine L-homocysteine-lyase (deaminating) Cysteine metabolism EC:4.4.1.1, encoded by Cth.
- H+ + L-Serine + Hydrosulfide → H2O + L-Cysteine in the cytoplasm. L-Serine hydro-lyase (adding homocysteine) Glycine, serine and threonine metabolism EC:4.2.1.22, encoded by Cbs.
- L-Cystine + 2 Reduced Glutathione ⇌ 2 L-Cysteine + Glutathione Disulfide (Oxidized Glutathione) in the cytoplasm. Glutathione:cystine oxidoreductase (EC 1.8.4.4), no gene assigned.
- NAD+ + L-Cysteine + 3-Mercaptolactate → H+ + NADH + 3-Mercaptolactate-Cysteine Disulfide in the cytoplasm. 3-mercaptolactate:cysteine reductase, no gene assigned.
- NADP+ + 2 L-Cysteine ⇌ H+ + NADPH + L-Cystine in the cytoplasm. NADPH:CoA-glutathione oxidoreductase EC:1.8.1.9 (EC 1.8.1.10), encoded by Txnrd2 or Txnrd1.
- H+ + Sulfite + L-Cysteine ⇌ S-Sulfo-L-Cysteine in the cytoplasm. Formation of sulfocysteine, no gene assigned.
- NAD+ + 2 L-Cysteine → H+ + NADH + L-Cystine in the cytoplasm. L-Cysteine:NAD+ Oxidoreductase;, no gene assigned.
- 2 Reduced Glutathione + L-Homocystine ⇌ 2 L-Homocysteine + Glutathione Disulfide (Oxidized Glutathione) in the cytoplasm. Formation of Homocystine, no gene assigned.
- 5-Methyltetrahydrofolate + L-Homocysteine → H+ + L-Methionine + 5,6,7,8-Tetrahydrofolate in the cytoplasm. Methionine synthase (EC 2.1.1.13), encoded by Mtr.
- H2O + ATP + L-Methionine → Orthophosphate + S-Adenosyl-L-Methionine + Diphosphate in the cytoplasm. Methionine adenosyltransferase (EC 2.5.1.6), encoded by Mat1a or (Mat2b and Mat2a).
- S-Adenosyl-L-Methionine + 5,6,7,8-Tetrahydrofolate → S-Adenosyl-L-Homocysteine + 5-Methyltetrahydrofolate in the cytoplasm. Histamine N-Methyltransferase, encoded by Hnmt.
- H2O + S-Adenosyl-L-Homocysteine ⇌ Adenosine + L-Homocysteine in the cytoplasm. Adenosylhomocysteinase (EC 3.3.1.1), encoded by Ahcy or Ahcyl1.
- H2O + Homocysteine Thiolactone ⇌ H+ + L-Homocysteine in the cytoplasm. Arylesterase (EC 3.4.22.40), no gene assigned.
- L-Serine + L-Homocysteine → H2O + L-Cystathionine in the cytoplasm. Cystathionine beta synthase (EC 4.2.1.22), encoded by Cbs.
- H2O + L-Cystathionine → Ammonium + 2-Oxobutanoate + L-Cysteine in the cytoplasm. Cystathionine g lyase (EC 4.4.1.1), encoded by Cth.
- H+ + S-Adenosyl-L-Homocysteine + N,N-Dimethylglycine → S-Adenosyl-L-Methionine + Sarcosine in the cytoplasm. S-Adenosyl-L-Methionine:Sarcosine N-Methyltransferase, encoded by Sardh or Dmgdh.
- H2O + N-Acetylmethionine ⇌ Acetate + L-Methionine in the cytoplasm. N-Acyl-Aliphatic-L-Amino Acid Amidohydrolase (EC 3.5.1.14), encoded by Acy1.
- Pyruvate + L-Methionine ⇌ L-Alanine + 4-Methyl-Thio-Oxo-Butyrate in the cytoplasm. Methionine Transaminase, no gene assigned.
- H+ + 4-Methyl-Thio-Oxo-Butyrate → CO2 + 3-Methyl-Thio-Propionate in the cytoplasm. Methionine Decarboxylase, no gene assigned.
- H2O + Oxygen + L-Methionine → Hydrogen Peroxide + Ammonium + 2-Keto-4-Methylthiobutyrate in the cytoplasm. L-Methionine oxidase (EC 1.4.3.2), encoded by Il4i1b or Il4i1.
- H2O [cytoplasm] + Sulfite [cytoplasm] + 2 Ferricytochrome C [mitochondrion] → 2 H+ [cytoplasm] + Sulfate [cytoplasm] + 2 Ferrocytochrome C [mitochondrion]. Sulfite oxidase (EC 1.8.2.1), encoded by Suox.
- H+ + Sulfite + 3-Mercaptopyruvate → Pyruvate + Thiosulfate in the cytoplasm. 3-Mercaptopyruvate:cyanide sulfurtransferase Cysteine metabolism EC:2.8.1.2, encoded by Mpst or Tst.
- Sulfite + 3-Mercaptopyruvate → Pyruvate + Thiosulfate in the cytoplasm. 3-Mercaptopyruvate:Cyanide Sulfurtransferase, encoded by Mpst or Tst.
- H+ + NADH + 3-Mercaptopyruvate ⇌ NAD+ + 3-Mercaptolactate in the cytoplasm. 3-Mercaptolactate:NAD+ oxidoreductase irreversible (EC 1.1.1.27), encoded by Ldhal6b or (Ldhb and Ldha) or Uevld or Ldhc or Ldhb or Ldha.
- Hydrogen Cyanide + 3-Mercaptopyruvate → H+ + Pyruvate + Thiocyanate in the cytoplasm. 3-mercaptopyruvate sulfurtransferase (EC 2.8.1.2), encoded by Mpst.
- H+ + 2-Oxoglutarate + 3-Sulfino-L-Alanine → L-Glutamate + 3-Sulfinopyruvate in the mitochondrion. 3-sulfino-alanine transaminase (irreversible), mitochondrial (EC 2.6.1.1), encoded by Got2.
- H2O + 3-Sulfinopyruvate → H+ + Pyruvate + Sulfite in the mitochondrion. 3-sulfinopyruvate hydrolase (spotaneous reaction), mitochondrial (EC 3.13.1), no gene assigned.
- Oxygen + H2O + Sulfite → Hydrogen Peroxide + Sulfate in the mitochondrion. Sulfite:oxygen oxidoreductase Sulfur metabolism EC:1.8.3.1, encoded by Suox.
- (S)-3-Sulfonatolactate [cytoplasm] → (S)-3-Sulfonatolactate [extracellular]. L-sulfolactate transport (cytosol to extracellular), no gene assigned.
- H2O + Oxygen + Putrescine → Ammonium + Hydrogen Peroxide + 4-Aminobutanal in the extracellular. Putrescine:oxygen oxidoreductase (deaminating) Urea cycle and metabolism of amino groups EC:1.4.3.6 (EC 1.4.3.10, 1.4.3.22), encoded by Aoc1.
- Acetyl Coenzyme A + L-Methionine ⇌ H+ + CoA + N-Acetylmethionine in the mitochondrion. Amino-Acid N-Acetyltransferase (EC 2.3.1.1), encoded by Nags.
- Acetyl Coenzyme A + L-Cysteine ⇌ H+ + CoA + N-Acetyl-L-Cysteine in the mitochondrion. Amino-Acid N-Acetyltransferase, encoded by Nags.
- Oxygen + 2 Hypotaurine → 2 Taurine in the extracellular. Hypotaurine Oxidase, Extracellular, no gene assigned.
- H2O + 2,3-Diketo-5-Methylthio-1-Phosphopentane → H+ + Orthophosphate + 1,2-Dihydroxy-5-(Methylthio)Pent-1-En-3-One in the cytoplasm. Acireductone Synthase (Homo Sapiens), no gene assigned.
- Oxygen + 1,2-Dihydroxy-5-(Methylthio)Pent-1-En-3-One → H+ + Formate + 2-Keto-4-Methylthiobutyrate in the cytoplasm. Acireductone dioxygenase (EC 1.13.11.54), no gene assigned.
- L-Serine → Ammonium + Pyruvate in the cytoplasm. L-serine deaminase (EC 4.3.1.15, 4.3.1.17, 4.3.1.19), encoded by Sds.
- H2O + 2,3-Diketo-5-Methylthio-1-Phosphopentane → Orthophosphate + 1,2-Dihydroxy-5-(Methylthio)Pent-1-En-3-One in the cytoplasm. 5- (Methylthio)-2, 3-Dioxopentyl-Phosphate Phosphohydrolase (Isomerizing), encoded by Enoph1.
- Oxygen + 1,2-Dihydroxy-5-(Methylthio)Pent-1-En-3-One → 2 H+ + Formate + 2-Keto-4-Methylthiobutyrate in the cytoplasm. 1, 2-Dihydroxy-5- (Methylthio)Pent-1-En-3-One:Oxygen Oxidoreductase (Formate-Forming), encoded by Adi1.

Subsystem: Methionine and cysteine metabolism